Pentose and glucuronate interconversion in Limosilactobacillus secaliphilus

Class: Carbohydrate metabolism. Proteins placed by automatic annotation (unreviewed entries).

Member: mannonate dehydratase (EC 4.2.1.8). Genes: uxuA (IV45_GL000545, A0A0R2I5M6)
  D-mannonate = 2-dehydro-3-deoxy-D-gluconate + H2O [RHEA:20097]
Member: glucuronate isomerase (EC 5.3.1.12). Genes: uxaC (IV45_GL000268, A0A0R2I184), uxaC (IV45_GL000917, A0A0R2I4G6)
  aldehydo-D-galacturonate = keto-D-tagaturonate [RHEA:27702]
  D-glucuronate = D-fructuronate [RHEA:13049]
